23S rRNA modification in Desulfococcus multivorans DSM 2059

Genome GCF_002009335.2 (Thermodesulfobacteriota); 7 of 12 orthologous groups present.

- RlmE, 23S rRNA U2552 (ribose-2'-O)-methylase RlmE/FtsJ (COG0293; EC 2.1.1.166): B2D07_RS08815 (WP_020875718.1, 202 aa)
  uridine(2552) in 23S rRNA + S-adenosyl-L-methionine = 2'-O-methyluridine(2552) in 23S rRNA + S-adenosyl-L-homocysteine + H(+)
- RlmK, 23S rRNA G2069 N7-methylase RlmK or C1962 C5-methylase RlmI (COG1092; EC 2.1.1.264): B2D07_RS03490 (WP_020877414.1, 325 aa)
  guanosine(2069) in 23S rRNA + S-adenosyl-L-methionine = N(2)-methylguanosine(2069) in 23S rRNA + S-adenosyl-L-homocysteine + H(+)
- RlmL, 23S rRNA G2445 N2-methylase RlmL (COG0116; EC 2.1.1.173): B2D07_RS09020 (WP_020876411.1, 380 aa), B2D07_RS19605 (WP_020878029.1, 395 aa)
  guanosine(2445) in 23S rRNA + S-adenosyl-L-methionine = N(2)-methylguanosine(2445) in 23S rRNA + S-adenosyl-L-homocysteine + H(+)
- RlmN, 23S rRNA A2503 and tRNA A37 adenine C2-methylase RlmN (COG0820; EC 2.1.1.192): B2D07_RS06385 (WP_020876562.1, 362 aa)
  (1) adenosine(2503) in 23S rRNA + 2 reduced [2Fe-2S]-[ferredoxin] + 2 S-adenosyl-L-methionine = 2-methyladenosine(2503) in 23S rRNA + 5'-deoxyadenosine + L-methionine + 2 oxidized [2Fe-2S]-[ferredoxin] + S-adenosyl-L-homocysteine. (2) adenosine(37) in tRNA + 2 reduced [2Fe-2S]-[ferredoxin] + 2 S-adenosyl-L-methionine = 2-methyladenosine(37) in tRNA + 5'-deoxyadenosine + L-methionine + 2 oxidized [2Fe-2S]-[ferredoxin] + S-adenosyl-L-homocysteine
- RlhA, 23S rRNA C2501 and tRNA U34 5'-hydroxylation protein RlhA/YrrN/YrrO (COG0826): B2D07_RS00975 (WP_020878458.1, 413 aa), B2D07_RS12935 (WP_020876076.1, 665 aa), B2D07_RS15020 (WP_020877614.1, 418 aa)
- RluA, 23S rRNA- or tRNA-specific pseudouridine synthase RluA (COG0564; EC 5.4.99.28;EC 5.4.99.29): B2D07_RS09235 (WP_020878207.1, 319 aa), B2D07_RS10710 (WP_020877566.1, 254 aa), B2D07_RS13645 (WP_020878523.1, 324 aa)
  uridine(32) in tRNA = pseudouridine(32) in tRNA; uridine(746) in 23S rRNA = pseudouridine(746) in 23S rRNA
- YhaM, 23S rRNA maturation 3'-5' exoribonuclease YhaM (COG3481): B2D07_RS07065 (WP_020878317.1, 320 aa)
Not found in this genome: RlmF (COG3129), RlmH (COG1576), RlmJ (COG2961), RlmM (COG2933), MrnC (COG1939)
